Organism: Zea mays
Source: MapMan bin assignment (PLAZA 5.0)

Genes assigned to this bin (1):
- LOC100272369 (Peptidase M50 family protein)

MapMan bin: Multi-process regulation > UPR (Unfolded Protein Response) signalling > S1P/S2P-bZIP17/28 pathway > transcription factor protease (S2P)
Identifier: 27.11.2.2
Parent bin: Multi-process regulation > UPR (Unfolded Protein Response) signalling > S1P/S2P-bZIP17/28 pathway
